Organism: Planctomicrobium piriforme. Proteins placed by automatic annotation (unreviewed entries).

Sub-pathway: L-serine from 3-phospho-D-glycerate
Step 1 of 3: phosphoglycerate dehydrogenase (EC 1.1.1.95); 2-oxoglutarate reductase (EC 1.1.1.399). Genes: SAMN05421753_1251 (A0A1I3SQG5)
  (2R)-3-phosphoglycerate + NAD(+) = 3-phosphooxypyruvate + NADH + H(+) [RHEA:12641]
  (R)-2-hydroxyglutarate + NAD(+) = 2-oxoglutarate + NADH + H(+) [RHEA:49612]
Step 2 of 3: phosphoserine transaminase (EC 2.6.1.52). Genes: serC (SAMN05421753_101381, A0A1I3BEG5)
  O-phospho-L-serine + 2-oxoglutarate = 3-phosphooxypyruvate + L-glutamate [RHEA:14329]
  4-(phosphooxy)-L-threonine + 2-oxoglutarate = (R)-3-hydroxy-2-oxo-4-phosphooxybutanoate + L-glutamate [RHEA:16573]

Pathway: L-serine biosynthesis (amino-acid biosynthesis) in Planctomicrobium piriforme.
